Organism: Parenemella sanctibonifatiensis. Proteins placed by automatic annotation (unreviewed entries).

Sub-pathway: nicotinate D-ribonucleotide from nicotinate
Step 1 of 1: nicotinate phosphoribosyltransferase (EC 6.3.4.21). Genes: CGZ91_01160 (A0A255EKT8)
  5-phospho-alpha-D-ribose 1-diphosphate + nicotinate + ATP + H2O = nicotinate beta-D-ribonucleotide + ADP + phosphate + diphosphate [RHEA:36163]

Sub-pathway: deamido-NAD(+) from nicotinate D-ribonucleotide
Step 1 of 1: nicotinate-nucleotide adenylyltransferase (EC 2.7.7.18). Genes: nadD (CGZ91_00530, A0A255EKM5)
  nicotinate beta-D-ribonucleotide + ATP + H(+) = deamido-NAD(+) + diphosphate [RHEA:22860]

Sub-pathway: NAD(+) from deamido-NAD(+) (ammonia route)
Step 1 of 1: NAD(+) synthase (EC 6.3.1.5). Genes: nadE (CGZ91_04990, A0A255EML7)
  deamido-NAD(+) + NH4(+) + ATP = AMP + diphosphate + NAD(+) + H(+) [RHEA:21188]

Pathway: NAD(+) biosynthesis (cofactor biosynthesis) in Parenemella sanctibonifatiensis.
